Biotin biosynthesis in Thioclava atlantica

Class: Cofactor biosynthesis. Proteins placed by automatic annotation (unreviewed entries).

Sub-pathway: biotin from 7,8-diaminononanoate
Step 2 of 2: biotin synthase (EC 2.8.1.6). Genes: bioB (DW2_15475, A0A085TT32)
  (4R,5S)-dethiobiotin + (sulfur carrier)-SH + 2 reduced [2Fe-2S]-[ferredoxin] + 2 S-adenosyl-L-methionine = (sulfur carrier)-H + biotin + 2 5'-deoxyadenosine + 2 L-methionine + 2 oxidized [2Fe-2S]-[ferredoxin] [RHEA:22060]
